MapMan bin: Protein homeostasis > ubiquitin-proteasome system > ubiquitin-fold protein conjugation > UFM conjugation > UFM-activating E1 protein
Species: Gossypium hirsutum
Database: MapMan bin assignment (PLAZA 5.0)
Identifier: 19.2.2.6.2
Parent bin: Protein homeostasis > ubiquitin-proteasome system > ubiquitin-fold protein conjugation > UFM conjugation

Genes assigned to this bin (3):
- Gohir.A12G189600
- Gohir.D07G055650
- Gohir.D12G192000
